Polyketide sugar unit biosynthesis - Parasphingopyxis sp. CP4
KEGG pathway parp00523
Organism: Parasphingopyxis sp. CP4 (Prokaryotes > Bacteria > Alphaproteobacteria > Parasphingopyxis)
Derived from the reference map by orthology, which does not show that the pathway is active here.
Only part of this genome's gene assignments is listed here.
Class: Metabolism > Metabolism of terpenoids and polyketides

[dTDP-L-Rha biosynthesis, Glc-1P => dTDP-L-Rha (module M00793, complete in this genome)]
Step 1: D-Glucose 1-phosphate => dTDP-glucose. dTTP + D-Glucose 1-phosphate <=> Diphosphate + dTDP-glucose (R02328, EC 2.7.7.24). Catalysed by glucose-1-phosphate thymidylyltransferase: rfbA (HFP51_03600).
Step 2: dTDP-glucose => dTDP-4-oxo-6-deoxy-D-glucose. dTDP-glucose <=> dTDP-4-oxo-6-deoxy-D-glucose + H2O (R06513, EC 4.2.1.46). Catalysed by dTDP-glucose 4,6-dehydratase: rfbB (HFP51_03585).
Step 3: dTDP-4-oxo-6-deoxy-D-glucose <=> dTDP-4-dehydro-beta-L-rhamnose (R06514, EC 5.1.3.13). Catalysed by dTDP-4-dehydrorhamnose 3,5-epimerase: rfbC (HFP51_03595).
Step 4: dTDP-4-dehydro-beta-L-rhamnose => dTDP-L-rhamnose. dTDP-L-rhamnose + NADP+ <=> dTDP-4-dehydro-beta-L-rhamnose + NADPH + H+ (R02777, EC 1.1.1.133). Catalysed by dTDP-4-dehydrorhamnose reductase: rfbD (HFP51_03590).

[Modules complete in this genome]
  dTDP-L-Rha biosynthesis, Glc-1P => dTDP-L-Rha (M00793)
